Sulfur metabolism in Asticcacaulis excentricus CB 48
Subsystem of EMBL GEMs Asticcacaulis excentricus CB 48, a genome-scale metabolic model of Asticcacaulis excentricus CB 48. It holds 3 reactions and 3 genes.
The model file names no subsystems; reactions are grouped by the subsystem or pathway that their identifiers have in BiGG, VMH, KEGG or MetaCyc, so a group may be only a fragment of its pathway.

reaction | equation | compartment | EC | gene rule | PMID
FMNH2 dependent monooxygenase | Reduced FMN + O2 + Taurine => Aminoacetaldehyde + FMN + H+ + H2O + Sulfite | cytosol | - | - | -
Aminoacetaldehyde oxidation | Aminoacetaldehyde + H2O + NAD+ => Glycine + 2 H+ + NADH | cytosol | - | WP_013479241.1 | -
Sulfite reductase (NADPH2) | 5 H+ + 3 NADPH + Sulfite => 3 H2O + Hydrogen sulfide + 3 NADP+ | cytosol | 1.8.1.2 | WP_013478802.1 and WP_013479590.1 | -